Organism: Phyllostachys edulis
Source: MapMan bin assignment (PLAZA 5.0)

Genes assigned to this bin (3):
- PH02Gene08957
- PH02Gene22392
- PH02Gene41526

MapMan bin: Cellular respiration > oxidative phosphorylation > cytochrome c reductase complex > Rieske iron-sulphur component UCR1
Identifier: 2.4.3.4
Parent bin: Cellular respiration > oxidative phosphorylation > cytochrome c reductase complex
